Nutrient uptake > metal homeostasis > copper > regulation > bHLH-Ib-class iron/copper homeostasis regulator
Eucalyptus grandis, MapMan bin assignment (PLAZA 5.0)

Identifier: 25.4.3.1.3
Parent bin: Nutrient uptake > metal homeostasis > copper > regulation

Genes assigned to this bin (2):
- LOC104414395 (transcription factor ORG2)
- LOC104425363 (transcription factor ORG2)
